Pathway: alpha-Linolenic acid metabolism - Maribacter hydrothermalis
KEGG pathway mart00592
Organism: Maribacter hydrothermalis (Prokaryotes > Bacteria > Bacteroidota > Maribacter)
The steps and any description are KEGG's general ones. This genome's genes are matched to them by orthology.
Class: Metabolism > Lipid metabolism

## Reactions
OPC8-CoA => trans-2-Enoyl-OPC8-CoA. OPC8-CoA + FAD <=> trans-2-Enoyl-OPC8-CoA + FADH2 (R07888, EC 1.3.3.6). Catalysed by acyl-CoA oxidase: BTR34_11075.
3-Oxo-OPC8-CoA => OPC6-CoA. OPC6-CoA + Acetyl-CoA <=> CoA + 3-Oxo-OPC8-CoA (R07891, EC 2.3.1.16). Catalysed by acetyl-CoA acyltransferase: BTR34_00500.
OPC6-CoA => trans-2-Enoyl-OPC6-CoA. OPC6-CoA + FAD <=> trans-2-Enoyl-OPC6-CoA + FADH2 (R07892, EC 1.3.3.6). Catalysed by acyl-CoA oxidase: BTR34_11075.
3-Oxo-OPC6-CoA => OPC4-CoA. OPC4-CoA + Acetyl-CoA <=> CoA + 3-Oxo-OPC6-CoA (R07895, EC 2.3.1.16). Catalysed by acetyl-CoA acyltransferase: BTR34_00500.
OPC4-CoA => trans-2-Enoyl-OPC4-CoA. OPC4-CoA + FAD <=> trans-2-Enoyl-OPC4-CoA + FADH2 (R07896, EC 1.3.3.6). Catalysed by acyl-CoA oxidase: BTR34_11075.
3-Oxo-OPC4-CoA => (+)-7-Isojasmonic acid CoA. (+)-7-Isojasmonic acid CoA + Acetyl-CoA <=> CoA + 3-Oxo-OPC4-CoA (R07899, EC 2.3.1.16). Catalysed by acetyl-CoA acyltransferase: BTR34_00500.
Phosphatidylcholine => (9Z,12Z,15Z)-Octadecatrienoic acid. Phosphatidylcholine + H2O <=> 1-Acyl-sn-glycero-3-phosphocholine + (9Z,12Z,15Z)-Octadecatrienoic acid (R07859, EC 3.1.1.4). Catalysed by phospholipase A1/A2: BTR34_12275.
Phosphatidylcholine => (9Z,12Z,15Z)-Octadecatrienoic acid. Phosphatidylcholine + H2O <=> 2-Acyl-sn-glycero-3-phosphocholine + (9Z,12Z,15Z)-Octadecatrienoic acid (R07860, EC 3.1.1.32). Catalysed by phospholipase A1/A2: BTR34_12275.
